A KEGG organism pathway
Organism: Buttiauxella selenatireducens (Prokaryotes > Bacteria > Enterobacteria > Buttiauxella)
The steps and any description are KEGG's general ones. This genome's genes are matched to them by orthology.
Only part of this genome's gene assignments is listed here.

Reaction sequence 1 (genes listed for only part of it)
Step 1: UDP-N-acetyl-alpha-D-glucosamine => UDP-3-O-(3-hydroxytetradecanoyl)-N-acetylglucosamine. (3R)-3-Hydroxytetradecanoyl-[acyl-carrier protein] + UDP-N-acetyl-alpha-D-glucosamine <=> Acyl-carrier protein + UDP-3-O-(3-hydroxytetradecanoyl)-N-acetylglucosamine (R04567, EC 2.3.1.129). Catalysed by UDP-N-acetylglucosamine acyltransferase: lpxA (RHD99_09735), lpxA (RHD99_19670).
Step 2: UDP-3-O-(3-hydroxytetradecanoyl)-N-acetylglucosamine => UDP-3-O-(3-hydroxytetradecanoyl)-D-glucosamine. UDP-3-O-(3-hydroxytetradecanoyl)-N-acetylglucosamine + H2O <=> UDP-3-O-(3-hydroxytetradecanoyl)-D-glucosamine + Acetate (R04587, EC 3.5.1.108). Catalysed by UDP-3-O-[3-hydroxymyristoyl] N-acetylglucosamine deacetylase: lpxC (RHD99_20045).
Step 3: UDP-3-O-(3-hydroxytetradecanoyl)-D-glucosamine => UDP-2,3-bis(3-hydroxytetradecanoyl)glucosamine. UDP-3-O-(3-hydroxytetradecanoyl)-D-glucosamine + (3R)-3-Hydroxytetradecanoyl-[acyl-carrier protein] <=> UDP-2,3-bis(3-hydroxytetradecanoyl)glucosamine + Acyl-carrier protein (R04550, EC 2.3.1.191). Catalysed by UDP-3-O-[3-hydroxymyristoyl] glucosamine N-acyltransferase: lpxD (RHD99_19680).
Step 4: UDP-2,3-bis(3-hydroxytetradecanoyl)glucosamine => Lipid X. UDP-2,3-bis(3-hydroxytetradecanoyl)glucosamine + H2O <=> UMP + Lipid X (R04549, EC 3.6.1.54). Catalysed by UDP-2,3-diacylglucosamine hydrolase: lpxH (RHD99_18525).
Step 5: UDP-2,3-bis(3-hydroxytetradecanoyl)glucosamine + Lipid X => Lipid A disaccharide. UDP-2,3-bis(3-hydroxytetradecanoyl)glucosamine + Lipid X <=> UDP + Lipid A disaccharide (R04606, EC 2.4.1.182). Catalysed by lipid-A-disaccharide synthase: lpxB (RHD99_19665).
Step 6: Lipid A disaccharide => 2,3,2'3'-Tetrakis(3-hydroxytetradecanoyl)-D-glucosaminyl-1,6-beta-D-glucosamine 1,4'-bisphosphate. ATP + Lipid A disaccharide <=> ADP + 2,3,2'3'-Tetrakis(3-hydroxytetradecanoyl)-D-glucosaminyl-1,6-beta-D-glucosamine 1,4'-bisphosphate (R04657, EC 2.7.1.130). Catalysed by tetraacyldisaccharide 4'-kinase: lpxK (RHD99_16475).
Step 7: 2,3,2'3'-Tetrakis(3-hydroxytetradecanoyl)-D-glucosaminyl-1,6-beta-D-glucosamine 1,4'-bisphosphate => 3-Deoxy-D-manno-octulosonyl-lipid IV(A). 2,3,2'3'-Tetrakis(3-hydroxytetradecanoyl)-D-glucosaminyl-1,6-beta-D-glucosamine 1,4'-bisphosphate + CMP-3-deoxy-D-manno-octulosonate <=> 3-Deoxy-D-manno-octulosonyl-lipid IV(A) + CMP (R04658, EC 2.4.99.12). Catalysed by 3-deoxy-D-manno-octulosonic-acid transferase: waaA (RHD99_23495).
Step 8: 3-Deoxy-D-manno-octulosonyl-lipid IV(A) => KDO2-lipid IVA. 3-Deoxy-D-manno-octulosonyl-lipid IV(A) + CMP-3-deoxy-D-manno-octulosonate <=> KDO2-lipid IVA + CMP (R05074, EC 2.4.99.13). Catalysed by 3-deoxy-D-manno-octulosonic-acid transferase: waaA.
Step 9: KDO2-lipid IVA => Lauroyl-KDO2-lipid IV(A). Reaction R05146.
Step 10: Lauroyl-KDO2-lipid IV(A) => KDO2-lipid A. Tetradecanoyl-[acp] + Lauroyl-KDO2-lipid IV(A) <=> KDO2-lipid A + Acyl-carrier protein (R05075, EC 2.3.1.243). Catalysed by lauroyl-Kdo2-lipid IVA myristoyltransferase: lpxM (RHD99_09885).

Further reactions
- Undecaprenyl phosphate alpha-L-Ara4N + 2,3,2'3'-Tetrakis(3-hydroxytetradecanoyl)-D-glucosaminyl-1,6-beta-D-glucosamine 1,4'-bisphosphate => Lipid IIA. Undecaprenyl phosphate alpha-L-Ara4N + 2,3,2'3'-Tetrakis(3-hydroxytetradecanoyl)-D-glucosaminyl-1,6-beta-D-glucosamine 1,4'-bisphosphate <=> Lipid IIA + di-trans,poly-cis-Undecaprenyl phosphate (R09773, EC 2.4.2.43). Catalysed by 4-amino-4-deoxy-L-arabinose transferase: arnT (RHD99_16075).
- Lipid IIA => Lipid IIB. Palmitoylphosphatidylcholine + Lipid IIA <=> 2-Acyl-sn-glycero-3-phosphocholine + Lipid IIB (R12206, EC 2.3.1.251). Catalysed by lipid IVA palmitoyltransferase: pagP (RHD99_17815).
- 2,3,2'3'-Tetrakis(3-hydroxytetradecanoyl)-D-glucosaminyl-1,6-beta-D-glucosamine 1,4'-bisphosphate => Lipid IVB. Palmitoylphosphatidylcholine + 2,3,2'3'-Tetrakis(3-hydroxytetradecanoyl)-D-glucosaminyl-1,6-beta-D-glucosamine 1,4'-bisphosphate <=> 2-Acyl-sn-glycero-3-phosphocholine + Lipid IVB (R12187, EC 2.3.1.251). Catalysed by lipid IVA palmitoyltransferase: pagP.
- Undecaprenyl phosphate alpha-L-Ara4N + Lipid IVB => Lipid IIB. Undecaprenyl phosphate alpha-L-Ara4N + Lipid IVB <=> Lipid IIB + di-trans,poly-cis-Undecaprenyl phosphate (R12207, EC 2.4.2.43). Catalysed by 4-amino-4-deoxy-L-arabinose transferase: arnT.
- Deacyl-lipid IVA => Deacyl-lipid IVB. Palmitoylphosphatidylcholine + Deacyl-lipid IVA <=> 2-Acyl-sn-glycero-3-phosphocholine + Deacyl-lipid IVB (R12200, EC 2.3.1.251). Catalysed by lipid IVA palmitoyltransferase: pagP.
- KDO2-lipid IVA => (9Z)-Hexadec-9-enoyl-KDO2-lipid IV(A). Hexadecenoyl-[acyl-carrier protein] + KDO2-lipid IVA <=> (9Z)-Hexadec-9-enoyl-KDO2-lipid IV(A) + Acyl-carrier protein (R10906, EC 2.3.1.242). Catalysed by KDO2-lipid IV(A) palmitoleoyltransferase: lpxP (RHD99_19305).
- (9Z)-Hexadec-9-enoyl-KDO2-lipid IV(A) => Palmitoleoyl-myristoyl-KDO2-lipid A. Tetradecanoyl-[acp] + (9Z)-Hexadec-9-enoyl-KDO2-lipid IV(A) <=> Palmitoleoyl-myristoyl-KDO2-lipid A + Acyl-carrier protein (R12197, EC 2.3.1.243). Catalysed by lauroyl-Kdo2-lipid IVA myristoyltransferase: lpxM.
- Undecaprenyl phosphate alpha-L-Ara4N + KDO2-lipid A => alpha-Kdo-(2->4)-alpha-Kdo-(2->6)-[4-P-L-Ara4N]-lipid A. KDO2-lipid A + Undecaprenyl phosphate alpha-L-Ara4N <=> alpha-Kdo-(2->4)-alpha-Kdo-(2->6)-[4-P-L-Ara4N]-lipid A + di-trans,poly-cis-Undecaprenyl phosphate (R09781, EC 2.4.2.43). Catalysed by 4-amino-4-deoxy-L-arabinose transferase: arnT.
- KDO2-lipid A => PEtN-KDO2-lipid A. Phosphatidylethanolamine + KDO2-lipid A <=> 1,2-Diacyl-sn-glycerol + PEtN-KDO2-lipid A (R11204, EC 2.7.8.42). Catalysed by KDO II ethanolaminephosphotransferase: eptB (RHD99_00210).
- KDO2-lipid A => C16-KDO2-lipid A. Palmitoylphosphatidylcholine + KDO2-lipid A <=> 2-Acyl-sn-glycero-3-phosphocholine + C16-KDO2-lipid A (R12211, EC 2.3.1.251). Catalysed by lipid IVA palmitoyltransferase: pagP.
- 3-Deoxy-D-manno-octulosonyl-lipid IV(A) + CMP-3-deoxy-D-manno-octulosonate <=> Di[3-deoxy-D-manno-octulosonyl]-lipid IV(A) + CMP (R06285, EC 2.4.99.13). Catalysed by 3-deoxy-D-manno-octulosonic-acid transferase: waaA.

Other genes on the map
- rfaC (RHD99_23450): lipopolysaccharide heptosyltransferase I [K02841; EC 2.4.99.23]
- rfaF (RHD99_23445): lipopolysaccharide heptosyltransferase II [K02843; EC 2.4.99.24]
- RHD99_23480: glycosyltransferase family 4 protein [K02844; EC 2.4.1.-]
- rfaQ (RHD99_23475): lipopolysaccharide heptosyltransferase III [K02849; EC 2.4.99.25]
- RHD99_23490: glycosyltransferase [K19354; EC 2.4.1.-]

This pathway is Lipopolysaccharide biosynthesis - Buttiauxella selenatireducens.
KEGG pathway bsel00540
Class: Metabolism > Glycan biosynthesis and metabolism

Lipopolysaccharide (LPS) is the major component of the outer membrane of Gram-negative bacteria consisting of three domains: a hydrophobic anchor called lipid A, a non-repeating core oligosaccharide (OS) and a repetitive glycan polymer called O-antigen or O-polysaccharide (O-PS). The enzymes for the biosynthesis of lipid A are well conserved among Gram-negative bacterial species. The core OS connecting lipid A with O-antigen is divided into inner and outer parts. Five core types, K-12 and R1-R4, are identified in Escherichia coli, with the common inner part composed of Kdo (ketodeoxyoctulosonic acid) and Hep (heptose) residues and the outer part made of various sugar residues. O-antigen is the most variable part used for serotyping of pathogenic Escherichia coli, where about 170 types are known. All three domains are involved in toxicity, pathogenicity, antimicrobial resistance and other activities.

Modules complete in this genome
- KDO2-lipid A biosynthesis, Raetz pathway, LpxL-LpxM type (M00060)
